MapMan bin: Chromatin organisation > post-translational histone modification > histone phosphorylation > protein kinase (AURORA)
Species: Coffea canephora
Database: MapMan bin assignment (PLAZA 5.0)
Identifier: 12.3.5.1
Parent bin: Chromatin organisation > post-translational histone modification > histone phosphorylation

Genes assigned to this bin (2):
- Cc00_g09230
- Cc02_g36490
